Organism: Kribbella jiaozuonensis. Proteins placed by automatic annotation (unreviewed entries).

Sub-pathway: AMP from IMP
Step 1 of 2: adenylosuccinate synthase (EC 6.3.4.4). Genes: purA (FDA38_23755, A0A4V5UWU2)
  IMP + L-aspartate + GTP = N(6)-(1,2-dicarboxyethyl)-AMP + GDP + phosphate + 2 H(+) [RHEA:15753]
Step 2 of 2: adenylosuccinate lyase (EC 4.3.2.2). Genes: FDA38_23880 (A0A4U3LTT8)
  (2S)-2-[5-amino-1-(5-phospho-beta-D-ribosyl)imidazole-4-carboxamido]succinate = 5-amino-1-(5-phospho-beta-D-ribosyl)imidazole-4-carboxamide + fumarate [RHEA:23920]
  N(6)-(1,2-dicarboxyethyl)-AMP = fumarate + AMP [RHEA:16853]

Pathway: AMP biosynthesis via de novo pathway (purine metabolism) in Kribbella jiaozuonensis.
